GMP biosynthesis in Candidatus Vecturithrix granuli

Class: Purine metabolism. Proteins placed by automatic annotation (unreviewed entries).

Sub-pathway: GMP from XMP (L-Gln route)
Step 1 of 1: GMP synthase (glutamine-hydrolyzing) (EC 6.3.5.2). Genes: guaA (U27_04410, A0A081BYN8)
  XMP + L-glutamine + ATP + H2O = GMP + L-glutamate + AMP + diphosphate + 2 H(+) [RHEA:11680]
